Organism: Vanilla planifolia
Source: MapMan bin assignment (PLAZA 5.0)

Genes assigned to this bin (5):
HPP92_005516, HPP92_008350, HPP92_022744, HPP92_007231, HPP92_022731

MapMan bin: RNA biosynthesis > organelle machinery > transcriptional regulation > basal transcription factor (Sigma)
Identifier: 15.6.2.1
Parent bin: RNA biosynthesis > organelle machinery > transcriptional regulation
